# Aminobenzoate degradation - Lentisphaerota bacterium zth2
KEGG pathway lbv00627
Organism: Lentisphaerota bacterium zth2 (Prokaryotes > Bacteria > Lentisphaerota > unclassified Lentisphaerota)
Genes are placed on KEGG's reference pathway by orthology. The organism may not use every step.
Only part of this genome's gene assignments is listed here.
Class: Metabolism > Xenobiotics biodegradation and metabolism

## Reactions
* Benzoyl phosphate => Benzoate. Benzoyl phosphate + H2O <=> Benzoate + Orthophosphate (R01421, EC 3.6.1.7). Catalysed by acylphosphatase: JYG24_05305.
